2686092.3 (emmamglass/ProbioticsAndWomensHealth): Phenylalanine, tyrosine and tryptophan biosynthesis
Organism: Halobacillus ihumii
20 reactions and 30 genes.
The model file names no subsystems; reactions are grouped by the subsystem or pathway that their identifiers have in BiGG, VMH, KEGG or MetaCyc, so a group may be only a fragment of its pathway.
Identifiers like brc:BCCGELA001_19540 are KEGG genes, often of other species, which seem to stand in for this genome's matching genes.

- Pretyrosine + H+ → L-Phenylalanine + H2O + CO2 in the cytosol. L-Arogenate hydro-lyase (decarboxylating) (EC 4.2.1.51, 4.2.1.91), encoded by brc:BCCGELA001_19540 or ipo:Ilyop_1568 or ful:C4N20_13790 or hhd:HBHAL_3652 or bbay:A4V04_08065.
- Oxaloacetate + Pretyrosine ⇌ L-Aspartate + Prephenate in the cytosol. L-arogenate:2-oxoglutarate aminotransferase (EC 2.6.1.57, 2.6.1.78), encoded by mdv:C5Q96_00430.
- Prephenate + H+ → Phenylpyruvate + H2O + CO2 in the cytosol. Prephenate Dehydratase (EC 4.2.1.51, 4.2.1.91), encoded by brc:BCCGELA001_19540 or ipo:Ilyop_1568 or ful:C4N20_13790 or hhd:HBHAL_3652 or bbay:A4V04_08065.
- NAD + Prephenate → NADH + CO2 + p-hydroxyphenylpyruvate in the cytosol. Prephenate Dehydrogenase (EC 1.3.1.12), encoded by hmn:HM131_10570.
- Shikimate + NADP ⇌ NADPH + H+ + 3-Dehydroshikimate in the cytosol. Shikimate 5-Dehydrogenase (EC 1.1.1.25, 1.1.1.282), encoded by msu:MS0133 or puv:PUV_21100 or hhd:HBHAL_3593.
- 3-Dehydroshikimate → Protocatechuate + H2O in the cytosol. 3-Dehydroshikimate hydro-lyase (EC 4.2.1.118), encoded by carn:FPV25_01710.
- 5-Dehydroquinate ⇌ H2O + 3-Dehydroshikimate in the cytosol. 3-DEHYDROQUINATE-DEHYDRATASE-RXN (EC 4.2.1.10), encoded by ptb:DER53_14895 or puv:PUV_21100.
- H2O + Phosphoenolpyruvate + D-Erythrose4-phosphate → DAHP + Phosphate in the cytosol. Dahpsyn-Rxn.N (EC 2.5.1.54, 4.1.2.15), encoded by hmn:HM131_07935.
- DAHP → Phosphate + 5-Dehydroquinate in the cytosol. 3-Dehydroquinate-Synthase-Rxn.D (EC 4.2.3.4), encoded by hli:HLI_00490.
- ATP + Shikimate ⇌ ADP + H+ + 3-phosphoshikimate in the cytosol. ATP:shikimate 3-phosphotransferase (EC 2.7.1.71), encoded by bkw:BkAM31D_15845.
- 3-phosphoshikimate + Phosphoenolpyruvate → Phosphate + 5-O--1-Carboxyvinyl-3-phosphoshikimate in the cytosol. 3-Phosphoshikimate 1-Carboxyvinyltransferase (EC 2.5.1.19), encoded by emg:BBD33_02220 or hhd:HBHAL_3274.
- 5-O--1-Carboxyvinyl-3-phosphoshikimate → Phosphate + Chorismate in the cytosol. Chorismate Synthase (EC 4.2.3.5), encoded by hhd:HBHAL_3279.
- L-Glutamine + Chorismate → Pyruvate + L-Glutamate + H+ + Anthranilate in the cytosol. ANS (EC 4.1.3.27), encoded by dmr:Deima_2197 or hmn:HM131_16395.
- Anthranilate + PRPP → N-5-phosphoribosyl-anthranilate + PPi + H+ in the cytosol. ANPRT (EC 2.4.2.18), encoded by daa:AKL17_1428 or pasa:BAOM_0521 or hmn:HM131_16390.
- N-5-phosphoribosyl-anthranilate ⇌ 1-(2-carboxyphenylamino)-1-deoxyribulose 5-phosphate in the cytosol. Pra Isomerase (EC 5.3.1.24), encoded by hhd:HBHAL_1939.
- 1-(2-carboxyphenylamino)-1-deoxyribulose 5-phosphate + H+ → Indoleglycerol phosphate + H2O + CO2 in the cytosol. 1-(2-Carboxyphenylamino)-1-deoxy-D-ribulose-5-phosphate (EC 4.1.1.48), encoded by hmn:HM131_16385 or dey:HYN24_12705.
- Indoleglycerol phosphate ⇌ indol + Glyceraldehyde3-phosphate in the cytosol. (1S,2R)-1-C-(Indol-3-Yl)Glycerol 3-Phosphate D-Glyceraldehyde-3-Phosphate-Lyase (EC 4.1.2.8, 4.2.1.20), encoded by hli:HLI_06480 or hmn:HM131_16375.
- L-Serine + indol → H2O + L-Tryptophan in the cytosol. L-Serine hydro-lyase (adding indoleglycerol-phosphate) (EC 4.2.1.122, 4.2.1.20), encoded by hli:HLI_06480 or hmn:HM131_16375.
- NH3 + Chorismate → H2O + Pyruvate + H+ + Anthranilate in the cytosol. Chorismate Pyruvate-Lyase (Amino-Accepting; Anthranilate-Forming) (EC 4.1.3.27), encoded by dmr:Deima_2197 or hmn:HM131_16395.
- Chorismate → Prephenate in the cytosol. Chorismate Mutase (EC 5.4.99.5), encoded by hmn:HM131_08825 or hmn:HM131_07935 or hli:HLI_00495.

Genes: brc:BCCGELA001_19540, ipo:Ilyop_1568, ful:C4N20_13790, hhd:HBHAL_3652, bbay:A4V04_08065, carn:FPV25_01710, daa:AKL17_1428, pasa:BAOM_0521, hmn:HM131_16390, mdv:C5Q96_00430, dmr:Deima_2197, hmn:HM131_16395, ptb:DER53_14895, puv:PUV_21100, hmn:HM131_16385, dey:HYN24_12705, hhd:HBHAL_3279, hhd:HBHAL_1939, hmn:HM131_08825, hmn:HM131_07935, hli:HLI_00495, emg:BBD33_02220, hhd:HBHAL_3274, hmn:HM131_10570, msu:MS0133, hhd:HBHAL_3593, hli:HLI_00490, bkw:BkAM31D_15845, hli:HLI_06480, hmn:HM131_16375